Organism: Prosthecochloris vibrioformis. Proteins placed by automatic annotation (unreviewed entries).

Other members. Genes: FGF68_04315 (A0A5C4S2S0)

Pathway: protein glycosylation (protein modification) in Prosthecochloris vibrioformis.
